Cell cycle organisation > DNA replication > elongation > DNA polymerase delta complex
Helianthus annuus, MapMan bin assignment (PLAZA 5.0)

Identifier: 13.2.3.2
Parent bin: Cell cycle organisation > DNA replication > elongation
Child terms with annotated genes: Cell cycle organisation > DNA replication > elongation > DNA polymerase delta complex > component POLD1 (1); Cell cycle organisation > DNA replication > elongation > DNA polymerase delta complex > component POLD2 (1); Cell cycle organisation > DNA replication > elongation > DNA polymerase delta complex > component POLD3 (1); Cell cycle organisation > DNA replication > elongation > DNA polymerase delta complex > component POLD4 (1)

Cell cycle organisation > DNA replication > elongation > DNA polymerase delta complex > component POLD1 (1):
HanXRQChr12g0380541

Cell cycle organisation > DNA replication > elongation > DNA polymerase delta complex > component POLD2 (1):
- HanXRQChr13g0390871

Cell cycle organisation > DNA replication > elongation > DNA polymerase delta complex > component POLD3 (1):
- HanXRQChr15g0495181

Cell cycle organisation > DNA replication > elongation > DNA polymerase delta complex > component POLD4 (1):
HanXRQChr17g0540921
